# Antigen processing and presentation - Nyctereutes procyonoides (raccoon dog)
KEGG pathway npo04612
Organism: Nyctereutes procyonoides (raccoon dog) (Eukaryotes > Animals > Mammals > Carnivora)
The steps and any description are KEGG's general ones. This genome's genes are matched to them by orthology.
Class: Organismal Systems > Immune system

Interactions and regulation (reference wiring, genes placed by orthology)
* Key: -> activation, -| inhibition, => induced expression, =| repressed expression, --- binding, -+- dissociation, ..> indirect effect, -/- lost interaction, ... state change.
* IFNG -> PSME1/PSME2/PSME3
* TNF -> PSME1/PSME2/PSME3
* TAPBP --- 129499223 [MHC1] group (129499223 [MHC1], 129512639 [MHC1], 129512971 [MHC1], 129513138 [MHC1], 129513147 [MHC1]); TAP1/TAP2
* 129499223 [MHC1] group ... 129499223 [MHC1] group
* 129499223 [MHC1] group -> 129514977 [TRAV]; KLRD1 group (KLRD1, 129517102 [KLRC1], 129517104 [KLRC1], 129517106 [KLRC1])
* CD8A/CD8B --- 129499223 [MHC1] group
* LGMN -> CD74/129511120 [CD74]
* CD74/129511120 [CD74] ... CD74/129511120 [CD74]
* CTSB group (CTSB, CTSL, CTSV, CTSS) -> CD74/129511120 [CD74]
* 129512314 [MHC2] group (129512314 [MHC2], 129512546 [MHC2], 129512547 [MHC2], 129512797 [MHC2], 129512799 [MHC2], 129513026 [MHC2], 129513027 [MHC2], 129513028 [MHC2], 129513030 [MHC2]) -> CD74/129511120 [CD74]
* CD4 --- 129512314 [MHC2] group
* 129512314 [MHC2] group -> 129514977 [TRAV]
* CIITA -> RFX5/RFXANK/RFXAP; CREB1/129518269 [CREB1]; NFYA group (NFYA, NFYB, NFYC, 129503857 [NFYB])
* 129512314 [MHC2] group ... 129512314 [MHC2] group

Genes
* CTSB (129523415): cathepsin B [K01363; EC 3.4.22.1]
* CTSL (129499996): LOW QUALITY PROTEIN: procathepsin L [K01365; EC 3.4.22.15]
* CTSV (129500864): cathepsin L2 [K01365; EC 3.4.22.15]
* CTSS (129501554): cathepsin S [K01368; EC 3.4.22.27]
* LGMN (129514982): legumain [K01369; EC 3.4.22.34]
* TNF (129512779): tumor necrosis factor [K03156]
* HSPA8 (129496819): heat shock cognate 71 kDa protein [K03283]
* 129503012: heat shock cognate 71 kDa protein [K03283]
* 129512479: heat shock 70 kDa protein 1-like isoform X1 [K03283]
* 129512480: heat shock 70 kDa protein 1 [K03283]
* 129512788: heat shock 70 kDa protein 1 [K03283]
* 129514743: heat shock cognate 71 kDa protein-like [K03283]
* 129494639: LOW QUALITY PROTEIN: heat shock protein HSP 90-beta-like [K04079]
* HSP90AA1 (129496348): heat shock protein HSP 90-alpha [K04079]
* HSP90AB1 (129513069): heat shock protein HSP 90-beta [K04079]
* IFNG (129512215): interferon gamma [K04687]
* TAP1 (129513013): antigen peptide transporter 1 [K05653; EC 7.4.2.14]
* TAP2 (129512879): antigen peptide transporter 2 [K05654; EC 7.4.2.14]
* 129518269: cyclic AMP-responsive element-binding protein 1-like [K05870]
* CREB1 (129522997): cyclic AMP-responsive element-binding protein 1 isoform X1 [K05870]
* CD4 (129503501): T-cell surface glycoprotein CD4 [K06454]
* CD8A (129510743): T-cell surface glycoprotein CD8 alpha chain [K06458]
* CD8B (129511011): T-cell surface glycoprotein CD8 beta chain [K06459]
* CD74 (129509506): HLA class II histocompatibility antigen gamma chain isoform X1 [K06505]
* 129511120: HLA class II histocompatibility antigen gamma chain-like [K06505]
* KLRD1 (129517143): natural killer cells antigen CD94 [K06516]
* 129517102: NKG2-A/NKG2-B type II integral membrane protein-like [K06541]
* 129517104: NKG2-A/NKG2-B type II integral membrane protein-like [K06541]
* 129517106: LOW QUALITY PROTEIN: NKG2-F type II integral membrane protein-like [K06541]
* PSME1 (129499336): proteasome activator subunit 1 (PA28 alpha) [K06696]
* PSME2 (129499452): proteasome activator subunit 2 (PA28 beta) [K06697]
* PSME3 (129512315): proteasome activator subunit 3 (PA28 gamma) [K06698]
* 129499223: class I histocompatibility antigen, Gogo-OKO alpha chain-like isoform X1 [K06751]
* 129512639: DLA class I histocompatibility antigen, A9/A9 alpha chain [K06751]
* 129512971: DLA class I histocompatibility antigen, A9/A9 alpha chain-like isoform X1 [K06751]
* 129513138: DLA class I histocompatibility antigen, A9/A9 alpha chain-like [K06751]
* 129513147: DLA class I histocompatibility antigen, A9/A9 alpha chain-like [K06751]
* 129512314: HLA class II histocompatibility antigen, DO beta chain [K06752]
* 129512546: HLA class II histocompatibility antigen, DM alpha chain isoform X1 [K06752]
* 129512547: HLA class II histocompatibility antigen, DM beta chain [K06752]
* 129512797: HLA class II histocompatibility antigen, DO alpha chain [K06752]
* 129512799: LOW QUALITY PROTEIN: RLA class II histocompatibility antigen, DP alpha-1 chain [K06752]
* 129513026: DLA class II histocompatibility antigen, DR-1 beta chain [K06752]
* 129513027: HLA class II histocompatibility antigen, DQ beta 1 chain-like [K06752]
* 129513028: SLA class II histocompatibility antigen, DQ haplotype D alpha chain-like [K06752]
* 129513030: HLA class II histocompatibility antigen, DR alpha chain [K06752]
* CANX (129494962): calnexin [K08054]
* B2M (129504074): beta-2-microglobulin [K08055]
* PDIA3 (129504167): protein disulfide-isomerase A3 [K08056; EC 5.3.4.1]
* CALR (129522085): calreticulin [K08057]
* TAPBP (129512984): tapasin isoform X1 [K08058]
* IFI30 (129521875): interferon, gamma-inducible protein 30 [K08059]
* CIITA (129520130): MHC class II transactivator isoform X1 [K08060; EC 2.7.11.1]
* RFX5 (129501286): regulatory factor X 5 [K08061]
* RFXANK (129522021): regulatory factor X-associated ankyrin-containing protein [K08062]
* RFXAP (129504517): regulatory factor X-associated protein [K08063]
* NFYA (129512481): nuclear transcription factor Y, alpha [K08064]
* 129503857: nuclear transcription Y subunit beta [K08065]
* NFYB (129516971): nuclear transcription Y subunit beta [K08065]
* NFYC (129520767): nuclear transcription factor Y, gamma [K08066]
* HSPA4 (129494758): heat shock 70 kDa protein 4 [K09489]
* HSPA5 (129505834): endoplasmic reticulum chaperone BiP [K09490; EC 5.6.1.10]
* 129514977: T cell receptor alpha chain V region [K10784]
* HSPA2 (129496359): heat shock-related 70 kDa protein 2 [K26598]
* TAPBPL (129503459): tapasin-related protein [K28445]
